MapMan bin: Cell wall organisation > pectin > homogalacturonan > biosynthesis > GAUT1:GAUT7 galacturonosyltransferase heterodimer
Species: Brachypodium distachyon
Database: MapMan bin assignment (PLAZA 5.0)
Identifier: 21.3.1.1.1
Parent bin: Cell wall organisation > pectin > homogalacturonan > biosynthesis
Child terms with annotated genes: Cell wall organisation > pectin > homogalacturonan > biosynthesis > GAUT1:GAUT7 galacturonosyltransferase heterodimer > component GAUT1 (2); Cell wall organisation > pectin > homogalacturonan > biosynthesis > GAUT1:GAUT7 galacturonosyltransferase heterodimer > component GAUT7 (4)

Cell wall organisation > pectin > homogalacturonan > biosynthesis > GAUT1:GAUT7 galacturonosyltransferase heterodimer > component GAUT1 (2):
LOC100823625, LOC100836721

Cell wall organisation > pectin > homogalacturonan > biosynthesis > GAUT1:GAUT7 galacturonosyltransferase heterodimer > component GAUT7 (4):
LOC100823522 LOC100833615 LOC100828240 LOC100829314
